Glycerophospholipid metabolism in Nisaea denitrificans DSM 18348
Subsystem of EMBL GEMs Nisaea denitrificans DSM 18348, a genome-scale metabolic model of Nisaea denitrificans DSM 18348. It holds 131 reactions and 17 genes.
The model file names no subsystems; reactions are grouped by the subsystem or pathway that their identifiers have in BiGG, VMH, KEGG or MetaCyc, so a group may be only a fragment of its pathway.

- Dodecanoyl-ACP (n-C12:0ACP) + H+ + Phosphate => Acyl carrier protein + Dodecanoly-phosphate (n-C12:0) in the cytosol. Acyl-(acyl carrier protein):phosphate acyltransferase (C12:0), encoded by WP_028464871.1 or (WP_028464871.1 and WP_028465581.1).
- Dodecanoly-phosphate (n-C12:0) + Glycerol 3-phosphate => 1-dodecanoyl-sn-glycerol 3-phosphate + H+ + Phosphate in the cytosol. Acyl-phosphate:glycerol-3-phosphate acyltransferase (C12:0), encoded by WP_036554972.1.
- 1-dodecanoyl-sn-glycerol 3-phosphate + Dodecanoyl-ACP (n-C12:0ACP) => Acyl carrier protein + 1,2-didodecanoyl-sn-glycerol 3-phosphate in the cytosol. 1-tetradecanoyl-sn-glycerol 3-phosphate O-acyltransferase (n-C12:0) (EC 2.3.1.51), encoded by WP_028467208.1.
- CTP + H+ + 1,2-didodecanoyl-sn-glycerol 3-phosphate => CDP-1,2-didodecanoylglycerol + Diphosphate in the cytosol. CDP-diacylglycerol synthetase (n-C12:0) (EC 2.7.7.41), encoded by WP_051284388.1.
- CDP-1,2-didodecanoylglycerol + Glycerol 3-phosphate => CMP + H+ + Phosphatidylglycerophosphate (didodecanoyl, n-C12:0) in the cytosol. Phosphatidylglycerol synthase (n-C12:0) (EC 2.7.8.5), encoded by WP_051284696.1.
- H2O + Phosphatidylglycerophosphate (didodecanoyl, n-C12:0) => Phosphatidylglycerol (didodecanoyl, n-C12:0) + Phosphate in the cytosol. Phosphatidylglycerol phosphate phosphatase (n-C14:0) (EC 3.1.3.27), encoded by WP_036553132.1.
- CDP-1,2-didodecanoylglycerol + L-Serine => CMP + H+ + Phosphatidylserine (didodecanoyl, n-C12:0) in the cytosol. Phosphatidylserine syntase (n-C12:0) (EC 2.7.8.8), no gene assigned.
- H+ + Phosphatidylserine (didodecanoyl, n-C12:0) => CO2 + Phosphatidylethanolamine (didodecanoyl, n-C12:0) in the cytosol. Phosphatidylserine decarboxylase (n-C12:0) (EC 4.1.1.65), encoded by WP_036554956.1.
- H2O + 1,2-didodecanoyl-sn-glycerol 3-phosphate => 1,2-Diacyl-sn-glycerol (didodecanoyl, n-C12:0) + Phosphate in the cytosol. Phosphatidate phosphatase (n-C12:0), no gene assigned.
- 1,2-Diacyl-sn-glycerol (didodecanoyl, n-C12:0) + ATP => ADP + H+ + 1,2-didodecanoyl-sn-glycerol 3-phosphate in the cytosol. Diacylglycerol kinase (n-C12:0), encoded by WP_084608285.1.
- Dodecanoly-phosphate (n-C12:0) + H2O => Dodecanoate (n-C12:0) + 2 H+ + Phosphate in the cytosol. Acylphosphatase (C12:0), encoded by WP_028467447.1.
- H+ + Myristoyl-ACP (n-C14:0ACP) + Phosphate => Acyl carrier protein + Tetradecanoyl-phosphate (n-C14:0) in the cytosol. Acyl-(acyl carrier protein):phosphate acyltransferase (C14:0), encoded by WP_028464871.1 or (WP_028464871.1 and WP_028465581.1).
- Glycerol 3-phosphate + Tetradecanoyl-phosphate (n-C14:0) => 1-tetradecanoyl-sn-glycerol 3-phosphate + H+ + Phosphate in the cytosol. Acyl-phosphate:glycerol-3-phosphate acyltransferase (C14:0), encoded by WP_036554972.1.
- 1-tetradecanoyl-sn-glycerol 3-phosphate + Myristoyl-ACP (n-C14:0ACP) => Acyl carrier protein + 1,2-ditetradecanoyl-sn-glycerol 3-phosphate in the cytosol. 1-tetradecanoyl-sn-glycerol 3-phosphate O-acyltransferase (n-C14:0) (EC 2.3.1.51), encoded by WP_028467208.1.
- CTP + H+ + 1,2-ditetradecanoyl-sn-glycerol 3-phosphate => CDP-1,2-ditetradecanoylglycerol + Diphosphate in the cytosol. CDP-diacylglycerol synthetase (n-C14:0) (EC 2.7.7.41), encoded by WP_051284388.1.
- CDP-1,2-ditetradecanoylglycerol + Glycerol 3-phosphate => CMP + H+ + Phosphatidylglycerophosphate (ditetradecanoyl, n-C14:0) in the cytosol. Phosphatidylglycerol synthase (n-C14:0), no gene assigned.
- H2O + Phosphatidylglycerophosphate (ditetradecanoyl, n-C14:0) => Phosphatidylglycerol (ditetradecanoyl, n-C14:0) + Phosphate in the cytosol. Phosphatidylglycerol phosphate phosphatase (n-C14:0), encoded by WP_036553132.1.
- CDP-1,2-ditetradecanoylglycerol + L-Serine => CMP + H+ + Phosphatidylserine (ditetradecanoyl, n-C14:0) in the cytosol. Phosphatidylserine syntase (n-C14:0), no gene assigned.
- H+ + Phosphatidylserine (ditetradecanoyl, n-C14:0) => CO2 + Phosphatidylethanolamine (ditetradecanoyl, n-C14:0) in the cytosol. Phosphatidylserine decarboxylase (n-C14:0), encoded by WP_036554956.1.
- H2O + 1,2-ditetradecanoyl-sn-glycerol 3-phosphate => 1,2-Diacyl-sn-glycerol (ditetradecanoyl, n-C14:0) + Phosphate in the cytosol. Phosphatidate phosphatase (n-C14:0), no gene assigned.
- 1,2-Diacyl-sn-glycerol (ditetradecanoyl, n-C14:0) + ATP => ADP + H+ + 1,2-ditetradecanoyl-sn-glycerol 3-phosphate in the cytosol. Diacylglycerol kinase (n-C14:0), encoded by WP_084608285.1.
- H2O + Tetradecanoyl-phosphate (n-C14:0) => 2 H+ + Phosphate + Tetradecanoate (n-C14:0) in the cytosol. Acylphosphatase (C14:0), encoded by WP_028467447.1.
- H+ + Phosphate + Cis-tetradec-7-enoyl-[acyl-carrier protein] (n-C14:1) => Acyl carrier protein + Tetradecanoyl-phosphate (n-C14:1) in the cytosol. Acyl-(acyl carrier protein):phosphate acyltransferase (C14:1), encoded by WP_028464871.1 or (WP_028464871.1 and WP_028465581.1).
- Glycerol 3-phosphate + Tetradecanoyl-phosphate (n-C14:1) => 1-tetradec-7-enoyl-sn-glycerol 3-phosphate + H+ + Phosphate in the cytosol. Acyl-phosphate:glycerol-3-phosphate acyltransferase (C14:1), encoded by WP_036554972.1.
- 1-tetradec-7-enoyl-sn-glycerol 3-phosphate + Cis-tetradec-7-enoyl-[acyl-carrier protein] (n-C14:1) => Acyl carrier protein + 1,2-ditetradec-7-enoyl-sn-glycerol 3-phosphate in the cytosol. 1-tetradec-7-enoyl-sn-glycerol 3-phosphate O-acyltransferase (n-C14:1) (EC 2.3.1.51), encoded by WP_028467208.1.
- CTP + H+ + 1,2-ditetradec-7-enoyl-sn-glycerol 3-phosphate => CDP-1,2-ditetradec-7-enoylglycerol + Diphosphate in the cytosol. CDP-diacylglycerol synthetase (n-C14:1) (EC 2.7.7.41), encoded by WP_051284388.1.
- CDP-1,2-ditetradec-7-enoylglycerol + Glycerol 3-phosphate => CMP + H+ + Phosphatidylglycerophosphate (ditetradec-7-enoyl, n-C14:1) in the cytosol. Phosphatidylglycerol synthase (n-C14:1), no gene assigned.
- H2O + Phosphatidylglycerophosphate (ditetradec-7-enoyl, n-C14:1) => Phosphatidylglycerol (ditetradec-7-enoyl, n-C14:1) + Phosphate in the cytosol. Phosphatidylglycerol phosphate phosphatase (n-C14:1), encoded by WP_036553132.1.
- CDP-1,2-ditetradec-7-enoylglycerol + L-Serine => CMP + H+ + Phosphatidylserine (ditetradec-7-enoyl, n-C14:1) in the cytosol. Phosphatidylserine syntase (n-C14:1), no gene assigned.
- H+ + Phosphatidylserine (ditetradec-7-enoyl, n-C14:1) => CO2 + Phosphatidylethanolamine (ditetradec-7-enoyl, n-C14:1) in the cytosol. Phosphatidylserine decarboxylase (n-C14:1), encoded by WP_036554956.1.
- H2O + 1,2-ditetradec-7-enoyl-sn-glycerol 3-phosphate => 1,2-Diacyl-sn-glycerol (ditetradec-7-enoyl, n-C14:1) + Phosphate in the cytosol. Phosphatidate phosphatase (n-C14:1), no gene assigned.
- 1,2-Diacyl-sn-glycerol (ditetradec-7-enoyl, n-C14:1) + ATP => ADP + H+ + 1,2-ditetradec-7-enoyl-sn-glycerol 3-phosphate in the cytosol. Diacylglycerol kinase (n-C14:1), encoded by WP_084608285.1.
- H2O + Tetradecanoyl-phosphate (n-C14:1) => 2 H+ + Phosphate + Tetradecenoate (n-C14:1) in the cytosol. Acylphosphatase (C14:1), encoded by WP_028467447.1.
- H+ + Palmitoyl-ACP (n-C16:0ACP) + Phosphate => Acyl carrier protein + Hexadecanoyl-phosphate (n-C16:0) in the cytosol. Acyl-(acyl carrier protein):phosphate acyltransferase (C16:0), encoded by WP_028464871.1 or (WP_028464871.1 and WP_028465581.1).
- Glycerol 3-phosphate + Hexadecanoyl-phosphate (n-C16:0) => 1-hexadecanoyl-sn-glycerol 3-phosphate + H+ + Phosphate in the cytosol. Acyl-phosphate:glycerol-3-phosphate acyltransferase (C16:0), encoded by WP_036554972.1.
- 1-hexadecanoyl-sn-glycerol 3-phosphate + Palmitoyl-ACP (n-C16:0ACP) => Acyl carrier protein + 1,2-dihexadecanoyl-sn-glycerol 3-phosphate in the cytosol. 1-hexadecanoyl-sn-glycerol 3-phosphate O-acyltransferase (n-C16:0) (EC 2.3.1.51), encoded by WP_028466274.1 or WP_028467208.1.
- CTP + H+ + 1,2-dihexadecanoyl-sn-glycerol 3-phosphate => CDP-1,2-dihexadecanoylglycerol + Diphosphate in the cytosol. CDP-diacylglycerol synthetase (n-C16:0) (EC 2.7.7.41), encoded by WP_051284388.1.
- CDP-1,2-dihexadecanoylglycerol + Glycerol 3-phosphate => CMP + H+ + Phosphatidylglycerophosphate (dihexadecanoyl, n-C16:0) in the cytosol. Phosphatidylglycerol synthase (n-C16:0) (EC 2.7.8.5), encoded by WP_051284696.1.
- H2O + Phosphatidylglycerophosphate (dihexadecanoyl, n-C16:0) => Phosphatidylglycerol (dihexadecanoyl, n-C16:0) + Phosphate in the cytosol. Phosphatidylglycerol phosphate phosphatase (n-C16:0) (EC 3.1.3.27), encoded by WP_036553132.1.
- CDP-1,2-dihexadecanoylglycerol + L-Serine => CMP + H+ + Phosphatidylserine (dihexadecanoyl, n-C16:0) in the cytosol. Phosphatidylserine syntase (n-C16:0) (EC 2.7.8.8), encoded by WP_051285189.1.
- H+ + Phosphatidylserine (dihexadecanoyl, n-C16:0) => CO2 + Phosphatidylethanolamine (dihexadecanoyl, n-C16:0) in the cytosol. Phosphatidylserine decarboxylase (n-C16:0) (EC 4.1.1.65), encoded by WP_036554956.1.
- H2O + 1,2-dihexadecanoyl-sn-glycerol 3-phosphate => 1,2-Diacyl-sn-glycerol (dihexadecanoyl, n-C16:0) + Phosphate in the cytosol. Phosphatidate phosphatase (n-C16:0) (EC 3.1.3.4), no gene assigned.
- 1,2-Diacyl-sn-glycerol (dihexadecanoyl, n-C16:0) + ATP => ADP + H+ + 1,2-dihexadecanoyl-sn-glycerol 3-phosphate in the cytosol. Diacylglycerol kinase (n-C16:0) (EC 2.7.1.107), encoded by WP_084608285.1.
- H2O + Hexadecanoyl-phosphate (n-C16:0) => 2 H+ + Hexadecanoate (n-C16:0) + Phosphate in the cytosol. Acylphosphatase (C16:0), encoded by WP_028467447.1.
- H+ + Cis-hexadec-9-enoyl-[acyl-carrier protein] (n-C16:1) + Phosphate => Acyl carrier protein + Hexadecanoyl-phosphate (n-C16:1) in the cytosol. Acyl-(acyl carrier protein):phosphate acyltransferase (C16:1), encoded by WP_028464871.1 or (WP_028464871.1 and WP_028465581.1).
- Glycerol 3-phosphate + Hexadecanoyl-phosphate (n-C16:1) => 1-hexadec-9-enoyl-sn-glycerol 3-phosphate + H+ + Phosphate in the cytosol. Acyl-phosphate:glycerol-3-phosphate acyltransferase (C16:1), encoded by WP_036554972.1.
- 1-hexadec-9-enoyl-sn-glycerol 3-phosphate + Cis-hexadec-9-enoyl-[acyl-carrier protein] (n-C16:1) => Acyl carrier protein + 1,2-dihexadec-9-enoyl-sn-glycerol 3-phosphate in the cytosol. 1-hexadec-7-enoyl-sn-glycerol 3-phosphate O-acyltransferase (n-C16:1) (EC 2.3.1.51), encoded by WP_028467208.1.
- CTP + H+ + 1,2-dihexadec-9-enoyl-sn-glycerol 3-phosphate => CDP-1,2-dihexadec-9-enoylglycerol + Diphosphate in the cytosol. CDP-diacylglycerol synthetase (n-C16:1) (EC 2.7.7.41), encoded by WP_051284388.1.
- CDP-1,2-dihexadec-9-enoylglycerol + Glycerol 3-phosphate => CMP + H+ + Phosphatidylglycerophosphate (dihexadec-9-enoyl, n-C16:1) in the cytosol. Phosphatidylglycerol synthase (n-C16:1) (EC 2.7.8.5), encoded by WP_051284696.1.
- H2O + Phosphatidylglycerophosphate (dihexadec-9-enoyl, n-C16:1) => Phosphatidylglycerol (dihexadec-9-enoyl, n-C16:1) + Phosphate in the cytosol. Phosphatidylglycerol phosphate phosphatase (n-C16:1) (EC 3.1.3.27), encoded by WP_036553132.1.
- CDP-1,2-dihexadec-9-enoylglycerol + L-Serine => CMP + H+ + Phosphatidylserine (dihexadec-9-enoyl, n-C16:1) in the cytosol. Phosphatidylserine syntase (n-C16:1) (EC 2.7.8.8), no gene assigned.
- H+ + Phosphatidylserine (dihexadec-9-enoyl, n-C16:1) => CO2 + Phosphatidylethanolamine (dihexadec-9enoyl, n-C16:1) in the cytosol. Phosphatidylserine decarboxylase (n-C16:1) (EC 4.1.1.65), encoded by WP_036554956.1.
- H2O + 1,2-dihexadec-9-enoyl-sn-glycerol 3-phosphate => 1,2-Diacyl-sn-glycerol (dihexadec-9-enoyl, n-C16:1) + Phosphate in the cytosol. Phosphatidate phosphatase (n-C16:1), no gene assigned.
- 1,2-Diacyl-sn-glycerol (dihexadec-9-enoyl, n-C16:1) + ATP => ADP + H+ + 1,2-dihexadec-9-enoyl-sn-glycerol 3-phosphate in the cytosol. Diacylglycerol kinase (n-C16:1), encoded by WP_084608285.1.
- H2O + Hexadecanoyl-phosphate (n-C16:1) => 2 H+ + Hexadecenoate (n-C16:1) + Phosphate in the cytosol. Acylphosphatase (C16:1), encoded by WP_028467447.1.
- H+ + Octadecanoyl-ACP (n-C18:0ACP) + Phosphate => Acyl carrier protein + Octadecanoyl-phosphate (n-C18:0) in the cytosol. Acyl-(acyl carrier protein):phosphate acyltransferase (C18:0), encoded by WP_028464871.1 or (WP_028464871.1 and WP_028465581.1).
- Glycerol 3-phosphate + Octadecanoyl-phosphate (n-C18:0) => 1-octadecanoyl-sn-glycerol 3-phosphate + H+ + Phosphate in the cytosol. Acyl-phosphate:glycerol-3-phosphate acyltransferase (C18:0), encoded by WP_036554972.1.
- 1-octadecanoyl-sn-glycerol 3-phosphate + Octadecanoyl-ACP (n-C18:0ACP) => Acyl carrier protein + 1,2-dioctadecanoyl-sn-glycerol 3-phosphate in the cytosol. 1-octadecanoyl-sn-glycerol 3-phosphate O-acyltransferase (n-C18:0) (EC 2.3.1.51), encoded by WP_028467208.1.
- CTP + H+ + 1,2-dioctadecanoyl-sn-glycerol 3-phosphate => CDP-1,2-dioctadecanoylglycerol + Diphosphate in the cytosol. CDP-diacylglycerol synthetase (n-C18:0) (EC 2.7.7.41), encoded by WP_051284388.1.
- CDP-1,2-dioctadecanoylglycerol + Glycerol 3-phosphate => CMP + H+ + Phosphatidylglycerophosphate (dioctadecanoyl, n-C18:0) in the cytosol. Phosphatidylglycerol synthase (n-C18:0) (EC 2.7.8.5), encoded by WP_051284696.1.
- H2O + Phosphatidylglycerophosphate (dioctadecanoyl, n-C18:0) => Phosphatidylglycerol (dioctadecanoyl, n-C18:0) + Phosphate in the cytosol. Phosphatidylglycerol phosphate phosphatase (n-C18:0) (EC 3.1.3.27), encoded by WP_036553132.1.
- CDP-1,2-dioctadecanoylglycerol + L-Serine => CMP + H+ + Phosphatidylserine (dioctadecanoyl, n-C18:0) in the cytosol. Phosphatidylserine syntase (n-C18:0) (EC 2.7.8.8), encoded by WP_051285189.1.
- H+ + Phosphatidylserine (dioctadecanoyl, n-C18:0) => CO2 + Phosphatidylethanolamine (dioctadecanoyl, n-C18:0) in the cytosol. Phosphatidylserine decarboxylase (n-C18:0) (EC 4.1.1.65), encoded by WP_036554956.1.
- H2O + 1,2-dioctadecanoyl-sn-glycerol 3-phosphate => 1,2-Diacyl-sn-glycerol (dioctadecanoyl, n-C18:0) + Phosphate in the cytosol. Phosphatidate phosphatase (n-C18:0), no gene assigned.
- 1,2-Diacyl-sn-glycerol (dioctadecanoyl, n-C18:0) + ATP => ADP + H+ + 1,2-dioctadecanoyl-sn-glycerol 3-phosphate in the cytosol. Diacylglycerol kinase (n-C18:0), encoded by WP_084608285.1.
- H+ + Cis-octadec-11-enoyl-[acyl-carrier protein] (n-C18:1) + Phosphate => Acyl carrier protein + Octadecanoyl-phosphate (n-C18:1) in the cytosol. Acyl-(acyl carrier protein):phosphate acyltransferase (C18:1), encoded by WP_028464871.1 or (WP_028464871.1 and WP_028465581.1).
- Glycerol 3-phosphate + Octadecanoyl-phosphate (n-C18:1) => 1-octadec-11-enoyl-sn-glycerol 3-phosphate + H+ + Phosphate in the cytosol. Acyl-phosphate:glycerol-3-phosphate acyltransferase (C18:1), encoded by WP_036554972.1.
- 1-octadec-11-enoyl-sn-glycerol 3-phosphate + Cis-octadec-11-enoyl-[acyl-carrier protein] (n-C18:1) => Acyl carrier protein + 1,2-dioctadec-11-enoyl-sn-glycerol 3-phosphate in the cytosol. 1-octadec-7-enoyl-sn-glycerol 3-phosphate O-acyltransferase (n-C18:1) (EC 2.3.1.51), encoded by WP_028467208.1.
- CTP + H+ + 1,2-dioctadec-11-enoyl-sn-glycerol 3-phosphate => CDP-1,2-dioctadec-11-enoylglycerol + Diphosphate in the cytosol. CDP-diacylglycerol synthetase (n-C18:1) (EC 2.7.7.41), encoded by WP_051284388.1.
- CDP-1,2-dioctadec-11-enoylglycerol + Glycerol 3-phosphate => CMP + H+ + Phosphatidylglycerophosphate (dioctadec-11-enoyl, n-C18:1) in the cytosol. Phosphatidylglycerol synthase (n-C18:1) (EC 2.7.8.5), encoded by WP_051284696.1.
- H2O + Phosphatidylglycerophosphate (dioctadec-11-enoyl, n-C18:1) => Phosphatidylglycerol (dioctadec-11-enoyl, n-C18:1) + Phosphate in the cytosol. Phosphatidylglycerol phosphate phosphatase (n-C18:1) (EC 3.1.3.27), encoded by WP_036553132.1.
- CDP-1,2-dioctadec-11-enoylglycerol + L-Serine => CMP + H+ + Phosphatidylserine (dioctadec-11-enoyl, n-C18:1) in the cytosol. Phosphatidylserine syntase (n-C18:1) (EC 2.7.8.8), no gene assigned.
- H+ + Phosphatidylserine (dioctadec-11-enoyl, n-C18:1) => CO2 + Phosphatidylethanolamine (dioctadec-11-enoyl, n-C18:1) in the cytosol. Phosphatidylserine decarboxylase (n-C18:1) (EC 4.1.1.65), encoded by WP_036554956.1.
- H2O + 1,2-dioctadec-11-enoyl-sn-glycerol 3-phosphate => 1,2-Diacyl-sn-glycerol (dioctadec-11-enoyl, n-C18:1) + Phosphate in the cytosol. Phosphatidate phosphatase (n-C18:1), no gene assigned.
- 1,2-Diacyl-sn-glycerol (dioctadec-11-enoyl, n-C18:1) + ATP => ADP + H+ + 1,2-dioctadec-11-enoyl-sn-glycerol 3-phosphate in the cytosol. Diacylglycerol kinase (n-C18:1), encoded by WP_084608285.1.
- H2O + Octadecanoyl-phosphate (n-C18:1) => 2 H+ + Octadecenoate (n-C18:1) + Phosphate in the cytosol. Acylphosphatase (C18:1), encoded by WP_028467447.1.
- Sn-Glycero-3-phosphocholine + H2O => Choline + Glycerol 3-phosphate + H+ in the cytosol. Glycerophosphodiester phosphodiesterase (Glycerophosphocholine) (EC 3.1.4.46), encoded by WP_028466286.1 or WP_051284648.1.
- Glycerol 3-phosphate + NAD+ <=> Dihydroxyacetone phosphate + H+ + NADH in the cytosol. Glycerol-3-phosphate dehydrogenase (NAD) (EC 1.1.1.94), encoded by WP_051284970.1 or WP_051285072.1.
- Sn-Glycero-3-phosphoethanolamine + H2O => Ethanolamine + Glycerol 3-phosphate + H+ in the cytosol. Glycerophosphodiester phosphodiesterase (Glycerophosphoethanolamine) (EC 3.1.4.46), encoded by WP_028466286.1 or WP_051284648.1.
- Glycerophosphoserine + H2O => Glycerol 3-phosphate + H+ + L-Serine in the cytosol. Glycerophosphodiester phosphodiesterase (Glycerophosphoserine) (EC 3.1.4.46), encoded by WP_028466286.1.
- Glycerophosphoglycerol + H2O => Glycerol + Glycerol 3-phosphate + H+ in the cytosol. Glycerophosphodiester phosphodiesterase (Glycerophosphoglycerol) (EC 3.1.4.46), encoded by WP_028466286.1 or WP_051284648.1.
- Sn-Glycero-3-phospho-1-inositol + H2O => Glycerol 3-phosphate + H+ + Myo-Inositol in the cytosol. Glycerophosphodiester phosphodiesterase (Glycerophosphoinositol) (EC 3.1.4.44), encoded by WP_028466286.1.
- H2O + Phosphatidylglycerophosphate (didodecanoyl, n-C12:0) => Phosphatidylglycerol (didodecanoyl, n-C12:0) + Phosphate in the periplasm. Phosphatidylglycerol phosphate phosphatase (periplasm, n-C14:0) (EC 3.1.3.27), encoded by WP_036553132.1.
- H2O + Phosphatidylglycerol (didodecanoyl, n-C12:0) => 1-Acyl-sn-glycero-3-phosphoglycerol (n-C12:0) + Dodecanoate (n-C12:0) + H+ in the periplasm. Phospholipase A2 (phosphatidylglycerol, n-C12:0) (periplasm), no gene assigned.
- 1-Acyl-sn-glycero-3-phosphoglycerol (n-C12:0) + H2O => Dodecanoate (n-C12:0) + Glycerophosphoglycerol + H+ in the periplasm. Lysophospholipase L1 (2-acylglycerophosphoglycerol, n-C12:0) (periplasm), encoded by WP_084608344.1.
- H2O + Phosphatidylglycerophosphate (ditetradecanoyl, n-C14:0) => Phosphatidylglycerol (ditetradecanoyl, n-C14:0) + Phosphate in the periplasm. Phosphatidylglycerol phosphate phosphatase (periplasm, n-C14:0), encoded by WP_036553132.1.
- H2O + Phosphatidylglycerol (ditetradecanoyl, n-C14:0) => 1-Acyl-sn-glycero-3-phosphoglycerol (n-C14:0) + H+ + Tetradecanoate (n-C14:0) in the periplasm. Phospholipase A2 (phosphatidylglycerol, n-C14:0) (periplasm), no gene assigned.
- 1-Acyl-sn-glycero-3-phosphoglycerol (n-C14:0) + H2O => Glycerophosphoglycerol + H+ + Tetradecanoate (n-C14:0) in the periplasm. Lysophospholipase L1 (2-acylglycerophosphoglycerol, n-C14:0) (periplasm), encoded by WP_084608344.1.
- H2O + Phosphatidylglycerophosphate (ditetradec-7-enoyl, n-C14:1) => Phosphatidylglycerol (ditetradec-7-enoyl, n-C14:1) + Phosphate in the periplasm. Phosphatidylglycerol phosphate phosphatase (periplasm, n-C14:1), encoded by WP_036553132.1.
- H2O + Phosphatidylglycerol (ditetradec-7-enoyl, n-C14:1) => 1-Acyl-sn-glycero-3-phosphoglycerol (n-C14:1) + H+ + Tetradecenoate (n-C14:1) in the periplasm. Phospholipase A2 (phosphatidylglycerol, n-C14:1) (periplasm), no gene assigned.
- 1-Acyl-sn-glycero-3-phosphoglycerol (n-C14:1) + H2O => Glycerophosphoglycerol + H+ + Tetradecenoate (n-C14:1) in the periplasm. Lysophospholipase L1 (2-acylglycerophosphoglycerol, n-C14:1) (periplasm), encoded by WP_084608344.1.
- H2O + Phosphatidylglycerophosphate (dihexadecanoyl, n-C16:0) => Phosphatidylglycerol (dihexadecanoyl, n-C16:0) + Phosphate in the periplasm. Phosphatidylglycerol phosphate phosphatase (periplasm, n-C16:0) (EC 3.1.3.27), encoded by WP_036553132.1.
- H2O + Phosphatidylglycerol (dihexadecanoyl, n-C16:0) => 1-Acyl-sn-glycero-3-phosphoglycerol (n-C16:0) + H+ + Hexadecanoate (n-C16:0) in the periplasm. Phospholipase A2 (phosphatidylglycerol, n-C16:0) (periplasm), no gene assigned.
- 1-Acyl-sn-glycero-3-phosphoglycerol (n-C16:0) + H2O => Glycerophosphoglycerol + H+ + Hexadecanoate (n-C16:0) in the periplasm. Lysophospholipase L1 (2-acylglycerophosphoglycerol, n-C16:0) (periplasm), encoded by WP_084608344.1.
- H2O + Phosphatidylglycerophosphate (dihexadec-9-enoyl, n-C16:1) => Phosphatidylglycerol (dihexadec-9-enoyl, n-C16:1) + Phosphate in the periplasm. Phosphatidylglycerol phosphate phosphatase (periplasm, n-C16:1) (EC 3.1.3.27), encoded by WP_036553132.1.
- H2O + Phosphatidylglycerol (dihexadec-9-enoyl, n-C16:1) => 1-Acyl-sn-glycero-3-phosphoglycerol (n-C16:1) + H+ + Hexadecenoate (n-C16:1) in the periplasm. Phospholipase A2 (phosphatidylglycerol, n-C16:1) (periplasm), no gene assigned.
- 1-Acyl-sn-glycero-3-phosphoglycerol (n-C16:1) + H2O => Glycerophosphoglycerol + H+ + Hexadecenoate (n-C16:1) in the periplasm. Lysophospholipase L1 (2-acylglycerophosphoglycerol, n-C16:1) (periplasm), encoded by WP_084608344.1.
- H2O + Phosphatidylglycerophosphate (dioctadecanoyl, n-C18:0) => Phosphatidylglycerol (dioctadecanoyl, n-C18:0) + Phosphate in the periplasm. Phosphatidylglycerol phosphate phosphatase (periplasm, n-C18:0) (EC 3.1.3.27), encoded by WP_036553132.1.
- H2O + Phosphatidylglycerol (dioctadecanoyl, n-C18:0) => 1-Acyl-sn-glycero-3-phosphoglycerol (n-C18:0) + H+ + Octadecanoate (n-C18:0) in the periplasm. Phospholipase A2 (phosphatidylglycerol, n-C18:0) (periplasm), no gene assigned.
- 1-Acyl-sn-glycero-3-phosphoglycerol (n-C18:0) + H2O => Glycerophosphoglycerol + H+ + Octadecanoate (n-C18:0) in the periplasm. Lysophospholipase L1 (2-acylglycerophosphoglycerol, n-C18:0) (periplasm), encoded by WP_084608344.1.
- H2O + Phosphatidylglycerophosphate (dioctadec-11-enoyl, n-C18:1) => Phosphatidylglycerol (dioctadec-11-enoyl, n-C18:1) + Phosphate in the periplasm. Phosphatidylglycerol phosphate phosphatase (periplasm, n-C18:1) (EC 3.1.3.27), encoded by WP_036553132.1.
- H2O + Phosphatidylglycerol (dioctadec-11-enoyl, n-C18:1) => 1-Acyl-sn-glycero-3-phosphoglycerol (n-C18:1) + H+ + Octadecenoate (n-C18:1) in the periplasm. Phospholipase A2 (phosphatidylglycerol, n-C18:1) (periplasm), no gene assigned.
- 1-Acyl-sn-glycero-3-phosphoglycerol (n-C18:1) + H2O => Glycerophosphoglycerol + H+ + Octadecenoate (n-C18:1) in the periplasm. Lysophospholipase L1 (2-acylglycerophosphoglycerol, n-C18:1) (periplasm), encoded by WP_084608344.1.
- H2O + 1,2-didodecanoyl-sn-glycerol 3-phosphate => 1-dodecanoyl-sn-glycerol 3-phosphate + Dodecanoate (n-C12:0) + H+ in the periplasm. Phospholipase A2 (phosphatidate, n-C12:0) (periplasm) (EC 3.1.1.4), no gene assigned.
- 1-dodecanoyl-sn-glycerol 3-phosphate + H2O => Dodecanoate (n-C12:0) + Glycerol 3-phosphate + H+ in the periplasm. Lysophospholipase L1 (2-acylglycerophosphotidate, n-C12:0) (periplasm) (EC 3.1.1.5), encoded by WP_084608344.1.
- H2O + 1,2-ditetradecanoyl-sn-glycerol 3-phosphate => 1-tetradecanoyl-sn-glycerol 3-phosphate + H+ + Tetradecanoate (n-C14:0) in the periplasm. Phospholipase A2 (phosphatidate, n-C14:0) (periplasm) (EC 3.1.1.4), no gene assigned.
- 1-tetradecanoyl-sn-glycerol 3-phosphate + H2O => Glycerol 3-phosphate + H+ + Tetradecanoate (n-C14:0) in the periplasm. Lysophospholipase L1 (2-acylglycerophosphotidate, n-C14:0) (periplasm) (EC 3.1.1.5), encoded by WP_084608344.1.
- H2O + 1,2-ditetradec-7-enoyl-sn-glycerol 3-phosphate => 1-tetradec-7-enoyl-sn-glycerol 3-phosphate + H+ + Tetradecenoate (n-C14:1) in the periplasm. Phospholipase A2 (phosphatidate, n-C14:1) (periplasm) (EC 3.1.1.4), no gene assigned.
- 1-tetradec-7-enoyl-sn-glycerol 3-phosphate + H2O => Glycerol 3-phosphate + H+ + Tetradecenoate (n-C14:1) in the periplasm. Lysophospholipase L1 (2-acylglycerophosphotidate, n-C14:1) (periplasm) (EC 3.1.1.5), encoded by WP_084608344.1.
- H2O + 1,2-dihexadecanoyl-sn-glycerol 3-phosphate => 1-hexadecanoyl-sn-glycerol 3-phosphate + H+ + Hexadecanoate (n-C16:0) in the periplasm. Phospholipase A2 (phosphatidate, n-C16:0) (periplasm) (EC 3.1.1.4), no gene assigned.
- 1-hexadecanoyl-sn-glycerol 3-phosphate + H2O => Glycerol 3-phosphate + H+ + Hexadecanoate (n-C16:0) in the periplasm. Lysophospholipase L1 (2-acylglycerophosphotidate, n-C16:0) (periplasm) (EC 3.1.1.5), encoded by WP_084608344.1.
- H2O + 1,2-dihexadec-9-enoyl-sn-glycerol 3-phosphate => 1-hexadec-9-enoyl-sn-glycerol 3-phosphate + H+ + Hexadecenoate (n-C16:1) in the periplasm. Phospholipase A2 (phosphatidate, n-C16:1) (periplasm), no gene assigned.
- 1-hexadec-9-enoyl-sn-glycerol 3-phosphate + H2O => Glycerol 3-phosphate + H+ + Hexadecenoate (n-C16:1) in the periplasm. Lysophospholipase L1 (2-acylglycerophosphotidate, n-C16:1) (periplasm), encoded by WP_084608344.1.
- H2O + 1,2-dioctadecanoyl-sn-glycerol 3-phosphate => 1-octadecanoyl-sn-glycerol 3-phosphate + H+ + Octadecanoate (n-C18:0) in the periplasm. Phospholipase A2 (phosphatidate, n-C18:0) (periplasm) (EC 3.1.1.4), no gene assigned.
- 1-octadecanoyl-sn-glycerol 3-phosphate + H2O => Glycerol 3-phosphate + H+ + Octadecanoate (n-C18:0) in the periplasm. Lysophospholipase L1 (2-acylglycerophosphotidate, n-C18:0) (periplasm) (EC 3.1.1.5), encoded by WP_084608344.1.
- H2O + 1,2-dioctadec-11-enoyl-sn-glycerol 3-phosphate => 1-octadec-11-enoyl-sn-glycerol 3-phosphate + H+ + Octadecenoate (n-C18:1) in the periplasm. Phospholipase A2 (phosphatidate, n-C18:1) (periplasm), no gene assigned.
- 1-octadec-11-enoyl-sn-glycerol 3-phosphate + H2O => Glycerol 3-phosphate + H+ + Octadecenoate (n-C18:1) in the periplasm. Lysophospholipase L1 (2-acylglycerophosphotidate, n-C18:1) (periplasm), encoded by WP_084608344.1.
- H2O + Phosphatidylethanolamine (didodecanoyl, n-C12:0) => 1-Acyl-sn-glycero-3-phosphoethanolamine (n-C12:0) + Dodecanoate (n-C12:0) + H+ in the periplasm. Phospholipase A2 (phosphatidylethanolamine, n-C12:0) (periplasm), no gene assigned.
- 1-Acyl-sn-glycero-3-phosphoethanolamine (n-C12:0) + H2O => Dodecanoate (n-C12:0) + Sn-Glycero-3-phosphoethanolamine + H+ in the periplasm. Lysophospholipase L1 (2-acylglycerophosphoethanolamine, n-C12:0) (periplasm), encoded by WP_084608344.1.
- H2O + Phosphatidylethanolamine (ditetradecanoyl, n-C14:0) => 1-Acyl-sn-glycero-3-phosphoethanolamine (n-C14:0) + H+ + Tetradecanoate (n-C14:0) in the periplasm. Phospholipase A2 (phosphatidylethanolamine, n-C14:0) (periplasm), no gene assigned.
- 1-Acyl-sn-glycero-3-phosphoethanolamine (n-C14:0) + H2O => Sn-Glycero-3-phosphoethanolamine + H+ + Tetradecanoate (n-C14:0) in the periplasm. Lysophospholipase L1 (2-acylglycerophosphoethanolamine, n-C14:0) (periplasm), encoded by WP_084608344.1.
- H2O + Phosphatidylethanolamine (ditetradec-7-enoyl, n-C14:1) => 1-Acyl-sn-glycero-3-phosphoethanolamine (n-C14:1) + H+ + Tetradecenoate (n-C14:1) in the periplasm. Phospholipase A2 (phosphatidylethanolamine, n-C14:1) (periplasm), no gene assigned.
- 1-Acyl-sn-glycero-3-phosphoethanolamine (n-C14:1) + H2O => Sn-Glycero-3-phosphoethanolamine + H+ + Tetradecenoate (n-C14:1) in the periplasm. Lysophospholipase L1 (2-acylglycerophosphoethanolamine, n-C14:1) (periplasm), encoded by WP_084608344.1.
- H2O + Phosphatidylethanolamine (dihexadecanoyl, n-C16:0) => 1-Acyl-sn-glycero-3-phosphoethanolamine (n-C16:0) + H+ + Hexadecanoate (n-C16:0) in the periplasm. Phospholipase A2 (phosphatidylethanolamine, n-C16:0) (periplasm), no gene assigned.
- 1-Acyl-sn-glycero-3-phosphoethanolamine (n-C16:0) + H2O => Sn-Glycero-3-phosphoethanolamine + H+ + Hexadecanoate (n-C16:0) in the periplasm. Lysophospholipase L1 (2-acylglycerophosphoethanolamine, n-C16:0) (periplasm), encoded by WP_084608344.1.
- H2O + Phosphatidylethanolamine (dihexadec-9enoyl, n-C16:1) => 1-Acyl-sn-glycero-3-phosphoethanolamine (n-C16:1) + H+ + Hexadecenoate (n-C16:1) in the periplasm. Phospholipase A2 (phosphatidylethanolamine, n-C16:1) (periplasm), no gene assigned.
- 1-Acyl-sn-glycero-3-phosphoethanolamine (n-C16:1) + H2O => Sn-Glycero-3-phosphoethanolamine + H+ + Hexadecenoate (n-C16:1) in the periplasm. Lysophospholipase L1 (2-acylglycerophosphoethanolamine, n-C16:1) (periplasm), encoded by WP_084608344.1.
- H2O + Phosphatidylethanolamine (dioctadecanoyl, n-C18:0) => 1-Acyl-sn-glycero-3-phosphoethanolamine (n-C18:0) + H+ + Octadecanoate (n-C18:0) in the periplasm. Phospholipase A2 (phosphatidylethanolamine, n-C18:0) (periplasm), no gene assigned.
- 1-Acyl-sn-glycero-3-phosphoethanolamine (n-C18:0) + H2O => Sn-Glycero-3-phosphoethanolamine + H+ + Octadecanoate (n-C18:0) in the periplasm. Lysophospholipase L1 (2-acylglycerophosphoethanolamine, n-C18:0) (periplasm), encoded by WP_084608344.1.
- H2O + Phosphatidylethanolamine (dioctadec-11-enoyl, n-C18:1) => 1-Acyl-sn-glycero-3-phosphoethanolamine (n-C18:1) + H+ + Octadecenoate (n-C18:1) in the periplasm. Phospholipase A2 (phosphatidylethanolamine, n-C18:1) (periplasm), no gene assigned.
- 1-Acyl-sn-glycero-3-phosphoethanolamine (n-C18:1) + H2O => Sn-Glycero-3-phosphoethanolamine + H+ + Octadecenoate (n-C18:1) in the periplasm. Lysophospholipase L1 (2-acylglycerophosphoethanolamine, n-C18:1) (periplasm), encoded by WP_084608344.1.

Genes: WP_028464871.1, WP_028465581.1, WP_028467208.1, WP_028466274.1, WP_036554972.1, WP_028467447.1, WP_084608285.1, WP_051284388.1, WP_051284970.1, WP_051285072.1, WP_028466286.1, WP_051284648.1, WP_084608344.1, WP_036553132.1, WP_051284696.1, WP_036554956.1, WP_051285189.1